Protein glycosylation in Nonomuraea jabiensis

Class: Protein modification. Proteins placed by automatic annotation (unreviewed entries).

Other members. Genes: HD596_001631 (A0A7W9G0C4), HD596_001629 (A0A7W9G0C8)
